A KEGG organism pathway
Organism: Flavobacterium johnsoniae UW101 (Prokaryotes > Bacteria > Bacteroidota > Flavobacterium)
Derived from the reference map by orthology, which does not show that the pathway is active here.

Reaction sequence 1:
(1) Pyruvate + Thiamin diphosphate => 2-(alpha-Hydroxyethyl)thiamine diphosphate. Pyruvate + Thiamin diphosphate <=> 2-(alpha-Hydroxyethyl)thiamine diphosphate + CO2 (R00014, EC 1.2.4.1). Catalysed by pyruvate dehydrogenase E1 component subunit alpha: Fjoh_1553; pyruvate dehydrogenase E1 component subunit beta: Fjoh_1475.
(2) 2-(alpha-Hydroxyethyl)thiamine diphosphate + Enzyme N6-(lipoyl)lysine <=> [Dihydrolipoyllysine-residue acetyltransferase] S-acetyldihydrolipoyllysine + Thiamin diphosphate (R03270, EC 1.2.4.1). Catalysed by pyruvate dehydrogenase E1 component subunit alpha: Fjoh_1553; pyruvate dehydrogenase E1 component subunit beta: Fjoh_1475.
(3) [Dihydrolipoyllysine-residue acetyltransferase] S-acetyldihydrolipoyllysine <=> Acetyl-CoA + Enzyme N6-(dihydrolipoyl)lysine. Acetyl-CoA + Enzyme N6-(dihydrolipoyl)lysine <=> CoA + [Dihydrolipoyllysine-residue acetyltransferase] S-acetyldihydrolipoyllysine (R02569, EC 2.3.1.12). Catalysed by pyruvate dehydrogenase E2 component (dihydrolipoyllysine-residue acetyltransferase): Fjoh_1552.
  Alternative to steps 1-3: Pyruvate => Acetyl-CoA. Pyruvate + CoA + NAD+ <=> Acetyl-CoA + CO2 + NADH + H+ (R00209, EC 1.2.1.104). Catalysed by pyruvate dehydrogenase E1 component subunit alpha: Fjoh_1553; pyruvate dehydrogenase E1 component subunit beta: Fjoh_1475; dihydrolipoyl dehydrogenase: Fjoh_2133, Fjoh_4676; pyruvate dehydrogenase E2 component (dihydrolipoyllysine-residue acetyltransferase): Fjoh_1552.
(4) Enzyme N6-(dihydrolipoyl)lysine <=> Enzyme N6-(lipoyl)lysine. Enzyme N6-(dihydrolipoyl)lysine + NAD+ <=> Enzyme N6-(lipoyl)lysine + NADH + H+ (R07618, EC 1.8.1.4). Catalysed by dihydrolipoyl dehydrogenase: Fjoh_2133, Fjoh_4676.

Reaction sequence 2:
(1) Acetyl-CoA <=> Acetyl phosphate. Acetyl-CoA + Orthophosphate <=> CoA + Acetyl phosphate (R00230, EC 2.3.1.8). Catalysed by phosphate acetyltransferase: Fjoh_3529.
(2) Acetyl phosphate <=> Acetate. ATP + Acetate <=> ADP + Acetyl phosphate (R00315, EC 2.7.2.1). Catalysed by acetate kinase: Fjoh_3528.

Reaction sequence 3:
(1) Phosphoenolpyruvate + CO2 => Oxaloacetate. Orthophosphate + Oxaloacetate <=> H2O + Phosphoenolpyruvate + CO2 (R00345, EC 4.1.1.31). Catalysed by phosphoenolpyruvate carboxylase: Fjoh_2806.
(2) Oxaloacetate <=> (S)-Malate. (S)-Malate + NAD+ <=> Oxaloacetate + NADH + H+ (R00342, EC 1.1.1.37). Catalysed by malate dehydrogenase: Fjoh_2255.

Further reactions:
  (S)-Malate <=> Pyruvate + CO2. (S)-Malate + NADP+ <=> Pyruvate + CO2 + NADPH + H+ (R00216, EC 1.1.1.40). Catalysed by malate dehydrogenase (oxaloacetate-decarboxylating)(NADP+): Fjoh_1651.
  Phosphoenolpyruvate => Pyruvate. ATP + Pyruvate <=> ADP + Phosphoenolpyruvate (R00200, EC 2.7.1.40). Catalysed by pyruvate kinase: Fjoh_1141.
  Acetate <=> Acetyl adenylate. ATP + Acetate <=> Diphosphate + Acetyl adenylate (R00316, EC 6.2.1.1). Catalysed by acetyl-CoA synthetase: Fjoh_2859.
  Acetyl adenylate <=> Acetyl-CoA. Acetyl adenylate + CoA <=> AMP + Acetyl-CoA (R00236, EC 6.2.1.1). Catalysed by acetyl-CoA synthetase: Fjoh_2859.
  Acetyl-CoA => Acetoacetyl-CoA. 2 Acetyl-CoA <=> CoA + Acetoacetyl-CoA (R00238, EC 2.3.1.9). Catalysed by acetyl-CoA C-acetyltransferase: Fjoh_3321, Fjoh_4612.
  Acetyl-CoA => (S)-Malate. (S)-Malate + CoA <=> Acetyl-CoA + H2O + Glyoxylate (R00472, EC 2.3.3.9). Catalysed by malate synthase: Fjoh_1738.
  Acetyl-CoA => Malonyl-CoA. ATP + Acetyl-CoA + HCO3- <=> ADP + Orthophosphate + Malonyl-CoA (R00742, EC 6.4.1.2). Catalysed by acetyl-CoA carboxylase, biotin carboxylase subunit: Fjoh_0644; acetyl-CoA carboxylase carboxyl transferase subunit alpha: Fjoh_0042; acetyl-CoA carboxylase carboxyl transferase subunit beta: Fjoh_1462; acetyl-CoA carboxylase biotin carboxyl carrier protein: Fjoh_0645.
  Acetyl-CoA => alpha-Isopropylmalate. alpha-Isopropylmalate + CoA <=> Acetyl-CoA + 3-Methyl-2-oxobutanoic acid + H2O (R01213, EC 2.3.3.13). Catalysed by 2-isopropylmalate synthase: Fjoh_2865.
  (R)-Lactate <=> Pyruvate. (R)-Lactate + NAD+ <=> Pyruvate + NADH + H+ (R00704, EC 1.1.1.28). Catalysed by D-lactate dehydrogenase: Fjoh_1917.
  Oxaloacetate <=> Phosphoenolpyruvate. ATP + Oxaloacetate <=> ADP + Phosphoenolpyruvate + CO2 (R00341, EC 4.1.1.49). Catalysed by phosphoenolpyruvate carboxykinase (ATP): Fjoh_1366.
  Phosphoenolpyruvate => Pyruvate. Nucleoside triphosphate + Pyruvate <=> NDP + Phosphoenolpyruvate (R02320, EC 2.7.1.40). Catalysed by pyruvate kinase: Fjoh_1141.
  (S)-Malate <=> Fumarate. (S)-Malate <=> Fumarate + H2O (R01082, EC 4.2.1.2). Catalysed by fumarate hydratase, class I: Fjoh_0881; fumarate hydratase, class II: fumC (Fjoh_4786).
  (S)-Malate <=> Oxaloacetate. (S)-Malate + FAD <=> Oxaloacetate + FADH2 (R01257, EC 1.1.5.4). Catalysed by malate dehydrogenase (quinone): Fjoh_2529.
  Ethanol <=> Acetaldehyde. Ethanol + NADP+ <=> Acetaldehyde + NADPH + H+ (R00746, EC 1.1.1.2). Catalysed by alcohol dehydrogenase (NADP+): Fjoh_3293.
  Acetaldehyde <=> Acetate. Acetaldehyde + NAD+ + H2O <=> Acetate + NADH + H+ (R00710, EC 1.2.1.3). Catalysed by aldehyde dehydrogenase (NAD+): Fjoh_4713.
  Acetaldehyde <=> Acetate. Acetaldehyde + NADP+ + H2O <=> Acetate + NADPH + H+ (R00711, EC 1.2.1.-). Catalysed by aldehyde dehydrogenase: Fjoh_2967.
  Ethanol <=> Acetaldehyde. Ethanol + NAD+ <=> Acetaldehyde + NADH + H+ (R00754, EC 1.1.1.1). Catalysed by alcohol dehydrogenase, propanol-preferring: Fjoh_4167.

Compounds on the reference map, across all species:
Pyruvate; Acetyl-CoA; Acetate; Oxaloacetate; Succinate; Formate; Thiamin diphosphate; Phosphoenolpyruvate; Malonyl-CoA; Acetaldehyde; Fumarate; (S)-Malate; (S)-Lactate; Acetyl phosphate; (R)-Lactate; Acetoacetyl-CoA; (S)-Lactaldehyde; Ethanol; Methylglyoxal; (R)-Lactaldehyde; (R)-2-Hydroxybutane-1,2,4-tricarboxylate; (R)-2-Ethylmalate; alpha-Isopropylmalate; Acetylenedicarboxylate; (R)-S-Lactoylglutathione; 2-Hydroxyethylenedicarboxylate; 2-(alpha-Hydroxyethyl)thiamine diphosphate; Acetyl adenylate; 2-Propylmalate; Enzyme N6-(lipoyl)lysine; Enzyme N6-(dihydrolipoyl)lysine; [Dihydrolipoyllysine-residue acetyltransferase] S-acetyldihydrolipoyllysine

The pathway described above: Pyruvate metabolism - Flavobacterium johnsoniae UW101
KEGG pathway fjo00620
Class: Metabolism > Carbohydrate metabolism

Modules complete in this genome:
  Phosphate acetyltransferase-acetate kinase pathway, acetyl-CoA => acetate (M00579)
  CAM (Crassulacean acid metabolism), dark (M00168)
  Pyruvate oxidation, pyruvate => acetyl-CoA (M00307)

Related pathways:
  Glycolysis / Gluconeogenesis; Citrate cycle (TCA cycle); Fatty acid biosynthesis; Alanine, aspartate and glutamate metabolism; Glycine, serine and threonine metabolism; Valine, leucine and isoleucine biosynthesis; Lysine biosynthesis; Glyoxylate and dicarboxylate metabolism; Propanoate metabolism; Butanoate metabolism; Nicotinate and nicotinamide metabolism
